Phospholipid biosynthesis in Catalinimonas niigatensis NBRC 109829

Genome GCF_030506285.1 (Bacteroidota); 7 of 8 orthologous groups present.

- PlsB, Glycerol-3-phosphate O-acyltransferase (COG2937; EC 2.3.1.15): PZB72_RS17890 (WP_302249488.1, 586 aa)
- PlsC, 1-acyl-sn-glycerol-3-phosphate acyltransferase (COG0204; EC 2.3.1.51): PZB72_RS02795 (WP_302253830.1, 185 aa), PZB72_RS19055 (WP_302249734.1, 1289 aa), PZB72_RS28710 (WP_302252996.1, 254 aa)
- CdsA, CDP-diglyceride synthetase (COG0575; EC 2.7.7.41): PZB72_RS17705 (WP_302249450.1, 276 aa)
- Cls, Phosphatidylserine/phosphatidylglycerophosphate/cardiolipin synthase (COG1502; EC 2.7.8.8): PZB72_RS13285 (WP_302256581.1, 259 aa)
- Psd, Phosphatidylserine decarboxylase (COG0688; EC 4.1.1.65): PZB72_RS17715 (WP_302249452.1, 222 aa)
- PgsA, Phosphatidylglycerophosphate synthase (COG0558; EC 2.7.8.5): PZB72_RS04480 (WP_302254235.1, 236 aa)
- PgpB, Membrane-associated phospholipid phosphatase (COG0671; EC 3.1.3.27): PZB72_RS09435 (WP_302255662.1, 208 aa)
Not found in this genome: PgpA (COG1267)
